A KEGG organism pathway
Organism: Paraglaciecola mesophila (Prokaryotes > Bacteria > other Gammaproteobacteria > Paraglaciecola)
Projected from a reference pathway through KEGG orthologs, so not all of it need apply to this organism.

[Reaction sequence 1]
(1) L-Tyrosine <=> 3-(4-Hydroxyphenyl)pyruvate. L-Tyrosine + 2-Oxoglutarate <=> 3-(4-Hydroxyphenyl)pyruvate + L-Glutamate (R00734, EC 2.6.1.1, 2.6.1.9). Catalysed by aspartate aminotransferase: FX988_02346; histidinol-phosphate aminotransferase: FX988_04038.
(2) 3-(4-Hydroxyphenyl)pyruvate => Homogentisate. 3-(4-Hydroxyphenyl)pyruvate + Oxygen <=> Homogentisate + CO2 (R02521, EC 1.13.11.27). Catalysed by 4-hydroxyphenylpyruvate dioxygenase: FX988_03918.
(3) Homogentisate => 4-Maleylacetoacetate. Homogentisate + Oxygen <=> 4-Maleylacetoacetate (R02519, EC 1.13.11.5). Catalysed by homogentisate 1,2-dioxygenase: FX988_01240, FX988_01799.
(4) 4-Maleylacetoacetate <=> 4-Fumarylacetoacetate (R03181, EC 5.2.1.2). Catalysed by maleylacetoacetate isomerase: FX988_01242, FX988_01797.
(5) 4-Fumarylacetoacetate => Acetoacetate + Fumarate. Acetoacetate + Fumarate <=> 4-Fumarylacetoacetate + H2O (R01364, EC 3.7.1.2). Catalysed by fumarylacetoacetase: FX988_01597, FX988_01241, FX988_01798.

[Further reactions]
  5-Carboxymethyl-2-hydroxymuconate <=> 5-Carboxy-2-oxohept-3-enedioate (R04379, EC 5.3.3.10). Catalysed by 5-carboxymethyl-2-hydroxymuconate isomerase: FX988_04245.
  Tyramine => 4-Hydroxyphenylacetaldehyde. Tyramine + H2O + Oxygen <=> 4-Hydroxyphenylacetaldehyde + Ammonia + Hydrogen peroxide (R02382, EC 1.4.3.4). Catalysed by monoamine oxidase: FX988_04176, FX988_00585, FX988_00900.
  Succinate semialdehyde => Succinate. Succinate semialdehyde + NAD+ + H2O <=> Succinate + NADH + H+ (R00713, EC 1.2.1.16). Catalysed by succinate-semialdehyde dehydrogenase / glutarate-semialdehyde dehydrogenase: FX988_00333, FX988_01828.
  Succinate semialdehyde => Succinate. Succinate semialdehyde + NADP+ + H2O <=> Succinate + NADPH + H+ (R00714, EC 1.2.1.16, 1.2.1.79). Catalysed by succinate-semialdehyde dehydrogenase / glutarate-semialdehyde dehydrogenase: FX988_00333, FX988_01828.
  Dopamine => 3,4-Dihydroxyphenylacetaldehyde. Dopamine + H2O + Oxygen <=> 3,4-Dihydroxyphenylacetaldehyde + Ammonia + Hydrogen peroxide (R04300, EC 1.4.3.4). Catalysed by monoamine oxidase: FX988_04176, FX988_00585, FX988_00900.
  3-Methoxytyramine => 3-Methoxy-4-hydroxyphenylacetaldehyde. 3-Methoxytyramine + H2O + Oxygen <=> 3-Methoxy-4-hydroxyphenylacetaldehyde + Hydrogen peroxide + Ammonia (R04890, EC 1.4.3.4). Catalysed by monoamine oxidase: FX988_04176, FX988_00585, FX988_00900.
  L-Noradrenaline => 3,4-Dihydroxymandelaldehyde. L-Noradrenaline + H2O + Oxygen <=> 3,4-Dihydroxymandelaldehyde + Ammonia + Hydrogen peroxide (R02532, EC 1.4.3.4). Catalysed by monoamine oxidase: FX988_04176, FX988_00585, FX988_00900.
  L-Normetanephrine => 3-Methoxy-4-hydroxyphenylglycolaldehyde. L-Normetanephrine + H2O + Oxygen <=> 3-Methoxy-4-hydroxyphenylglycolaldehyde + Ammonia + Hydrogen peroxide (R04893, EC 1.4.3.4). Catalysed by monoamine oxidase: FX988_04176, FX988_00585, FX988_00900.
  L-Adrenaline => 3,4-Dihydroxymandelaldehyde. L-Adrenaline + H2O + Oxygen <=> 3,4-Dihydroxymandelaldehyde + Methylamine + Hydrogen peroxide (R02919, EC 1.4.3.4). Catalysed by monoamine oxidase: FX988_04176, FX988_00585, FX988_00900.
  L-Metanephrine => 3-Methoxy-4-hydroxyphenylglycolaldehyde. L-Metanephrine + H2O + Oxygen <=> 3-Methoxy-4-hydroxyphenylglycolaldehyde + Hydrogen peroxide + Methylamine (R04894, EC 1.4.3.4). Catalysed by monoamine oxidase: FX988_04176, FX988_00585, FX988_00900.
  3,4-Dihydroxyphenylethyleneglycol <=> 3,4-Dihydroxymandelaldehyde. 3,4-Dihydroxyphenylethyleneglycol + NAD+ <=> 3,4-Dihydroxymandelaldehyde + NADH + H+ (R04880, EC 1.1.1.1). Catalysed by S-(hydroxymethyl)glutathione dehydrogenase / alcohol dehydrogenase: FX988_00108, FX988_01252.

The pathway described above: Tyrosine metabolism - Paraglaciecola mesophila
KEGG pathway pmes00350
Class: Metabolism > Amino acid metabolism
